A KEGG organism pathway
Organism: Streptomyces gilvosporeus (Prokaryotes > Bacteria > Actinomycetota > Streptomyces)
The steps and any description are KEGG's general ones. This genome's genes are matched to them by orthology.

## Reaction sequence 1
(1) Pimeloyl-[acyl-carrier protein] => 8-Amino-7-oxononanoate. Pimeloyl-[acyl-carrier protein] + L-Alanine <=> 8-Amino-7-oxononanoate + Acyl-carrier protein + CO2 (R10124, EC 2.3.1.47). Catalysed by 8-amino-7-oxononanoate synthase: B1H19_36710.
(2) New starting compound: Pimeloyl-CoA => 8-Amino-7-oxononanoate. Pimeloyl-CoA + L-Alanine <=> 8-Amino-7-oxononanoate + CoA + CO2 (R03210, EC 2.3.1.47). Catalysed by 8-amino-7-oxononanoate synthase: B1H19_36710.
(3) 8-Amino-7-oxononanoate => 7,8-Diaminononanoate. S-Adenosyl-L-methionine + 8-Amino-7-oxononanoate <=> S-Adenosyl-4-methylthio-2-oxobutanoate + 7,8-Diaminononanoate (R03231, EC 2.6.1.62). Catalysed by adenosylmethionine---8-amino-7-oxononanoate aminotransferase: B1H19_36700.
(4) 7,8-Diaminononanoate => Dethiobiotin. ATP + 7,8-Diaminononanoate + CO2 <=> ADP + Orthophosphate + Dethiobiotin (R03182, EC 6.3.3.3). Catalysed by dethiobiotin synthetase: B1H19_36695.
(5) Dethiobiotin => Biotin. Dethiobiotin + Sulfur donor + 2 S-Adenosyl-L-methionine + 2 e- + 2 H+ <=> Biotin + 2 L-Methionine + 2 5'-Deoxyadenosine (R01078, EC 2.8.1.6). Catalysed by biotin synthase: B1H19_36705.

## Further reactions
Malonyl-[acp] methyl ester => 3-Ketoglutaryl-[acp] methyl ester. Malonyl-[acp] methyl ester + Malonyl-[acyl-carrier protein] <=> 3-Ketoglutaryl-[acp] methyl ester + CO2 + Acyl-carrier protein (R10115, EC 2.3.1.179). Catalysed by 3-oxoacyl-[acyl-carrier-protein] synthase II: B1H19_04785, B1H19_14105.
3-Ketoglutaryl-[acp] methyl ester => 3-Hydroxyglutaryl-[acp] methyl ester. 3-Ketoglutaryl-[acp] methyl ester + NADPH + H+ <=> 3-Hydroxyglutaryl-[acp] methyl ester + NADP+ (R10116, EC 1.1.1.100). Catalysed by 3-oxoacyl-[acyl-carrier protein] reductase: B1H19_02530, B1H19_07485, B1H19_37115, B1H19_11275, B1H19_08435, B1H19_30905, B1H19_27050, B1H19_32160, B1H19_36920, B1H19_10260, B1H19_06310.
Glutaryl-[acp] methyl ester => 3-Ketopimeloyl-[acp] methyl ester. Glutaryl-[acp] methyl ester + Malonyl-[acyl-carrier protein] <=> 3-Ketopimeloyl-[acp] methyl ester + CO2 + Acyl-carrier protein (R10119, EC 2.3.1.179). Catalysed by 3-oxoacyl-[acyl-carrier-protein] synthase II: B1H19_04785, B1H19_14105.
3-Ketopimeloyl-[acp] methyl ester => 3-Hydroxypimeloyl-[acp] methyl ester. 3-Ketopimeloyl-[acp] methyl ester + NADPH + H+ <=> 3-Hydroxypimeloyl-[acp] methyl ester + NADP+ (R10120, EC 1.1.1.100). Catalysed by 3-oxoacyl-[acyl-carrier protein] reductase: B1H19_02530, B1H19_07485, B1H19_37115, B1H19_11275, B1H19_08435, B1H19_30905, B1H19_27050, B1H19_32160, B1H19_36920, B1H19_10260, B1H19_06310.
8-Amino-7-(carboxyamino)nonanoate => Dethiobiotin. 8-Amino-7-(carboxyamino)nonanoate + ATP <=> Dethiobiotin + ADP + Orthophosphate (R12934, EC 6.3.3.3). Catalysed by dethiobiotin synthetase: B1H19_36695.
Biotin => Biotinyl-5'-AMP. ATP + Biotin <=> Diphosphate + Biotinyl-5'-AMP (R01074, EC 6.3.4.15). Catalysed by BirA family transcriptional regulator, biotin operon repressor / biotin---[acetyl-CoA-carboxylase] ligase: B1H19_25830.
Biotinyl-5'-AMP => Holo-[carboxylase]. Biotinyl-5'-AMP + Apo-[carboxylase] <=> AMP + Holo-[carboxylase] (R05145, EC 6.3.4.15). Catalysed by BirA family transcriptional regulator, biotin operon repressor / biotin---[acetyl-CoA-carboxylase] ligase: B1H19_25830.

The pathway described above: Biotin metabolism - Streptomyces gilvosporeus
KEGG pathway sgv00780
Class: Metabolism > Metabolism of cofactors and vitamins

Biotin (vitamin H or vitamin B7) is the essential cofactor of biotin-dependent carboxylases, such as pyruvate carboxylase and acetyl-CoA carboxylase. Mammals cannot synthesize biotin, while in bacteria, fungi, and plants it is synthesized from pimelate thioester through different pathways. In E. coli and many organisms, pimelate thioester is derived from malonyl-ACP. The pathway starts with the methylation to malonyl-ACP methyl ester, followed by the fatty acid chain elongation cycle to form pimeloyl-ACP methyl ester, which is then demethylated to form pimeloyl-ACP. Pimeloyl-ACP is converted to biotin through the final four steps in the biotin bicyclic ring assembly, which are conserved among biotin-producing organisms. In B. subtilis, biotin is derived from pimeloyl-ACP formed by oxidative cleavage of long-chain acyl-ACPs. Some bacteria synthesize biotin from pimeloyl-CoA derived from pimelate. Biotin is covalently attached to biotin-dependent carboxylase by biotin protein ligase, also known as holocarboxylase synthase in mammals, to form an active holocarboxylase. After degradation of the biotinylated carboxylase into biocytin, it is further degraded by biotinidase to release free biotin, which is recycled in holocarboxylase synthesis. Biotin is catabolized by beta-oxidation of the valeric acid side chain or oxidation of sulfur in the heterocyclic ring.

## Modules complete in this genome
Biotin biosynthesis, pimeloyl-ACP/CoA => biotin (M00123)
